Fatty Acid Metabolism in Asticcacaulis taihuensis CGMCC 1 3431
Subsystem of EMBL GEMs Asticcacaulis taihuensis CGMCC 1 3431, a genome-scale metabolic model of Asticcacaulis taihuensis CGMCC 1 3431. It holds 6 reactions and 1 gene.
The model file names no subsystems; reactions are grouped by the subsystem or pathway that their identifiers have in BiGG, VMH, KEGG or MetaCyc, so a group may be only a fragment of its pathway.

reaction | equation | compartment | EC | gene rule | PMID
Stearoyl CoA desaturase  n C180CoA   n C181CoA | H+ + NADPH + O2 + Stearoyl-CoA (n-C18:0CoA) → 2 H2O + NADP+ + Octadecenoyl-CoA (n-C18:1CoA) | cytosol | 1.14.19.1 | - | -
FAO10 | ATP + 9 CoA + 7 FAD + 8 H2O + 8 NAD+ + Octadecenoate (n-C18:1) → 9 Acetyl-CoA + AMP + 7 FADH2 + 8 H+ + 8 NADH + Diphosphate | cytosol | - | - | -
FAO11 | ATP + 8 CoA + 6 FAD + 7 H2O + Hexadecenoate (n-C16:1) + 7 NAD+ → 8 Acetyl-CoA + AMP + 6 FADH2 + 7 H+ + 7 NADH + Diphosphate | cytosol | - | - | -
Fatty acid oxidation (n-C16:0) | ATP + 8 CoA + 7 FAD + 7 H2O + Hexadecanoate (n-C16:0) + 7 NAD+ → 8 Acetyl-CoA + AMP + 7 FADH2 + 7 H+ + 7 NADH + Diphosphate | cytosol | - | - | -
Fatty acid oxidation (octadecanoate) | ATP + 9 CoA + 8 FAD + 8 H2O + 8 NAD+ + Octadecanoate (n-C18:0) → 9 Acetyl-CoA + AMP + 8 FADH2 + 8 H+ + 8 NADH + Diphosphate | cytosol | - | - | -
PLCD | H2O + Phosphatidyl 1D myo inositol → 1,2-Diacyl-sn-glycerol (dihexadecanoyl, n-C16:0) + H+ + 1D-myo-Inositol 1-phosphate | cytosol | - | WP_090647885.1 | -